One subsystem of EMBL GEMs Ferriphaselus amnicola OYT1, a genome-scale metabolic model of Ferriphaselus amnicola OYT1: 3 reactions and 4 genes.
The model file names no subsystems; reactions are grouped by the subsystem or pathway that their identifiers have in BiGG, VMH, KEGG or MetaCyc, so a group may be only a fragment of its pathway.

- Dihydroxyacetone phosphate → Methylglyoxal + Phosphate in the cytosol. Methylglyoxal synthase (EC 4.2.3.3), spontaneous (no gene).
- Reduced glutathione + Methylglyoxal → (R)-S-Lactoylglutathione in the cytosol. Lactoylglutathione lyase (EC 4.4.1.5), encoded by WP_062626832.1 or WP_084612018.1.
- H2O + (R)-S-Lactoylglutathione → Reduced glutathione + H+ + D-Lactate in the cytosol. Hydroxyacylglutathione hydrolase (EC 3.1.2.6), encoded by WP_062625315.1 or WP_062627030.1.

Genes: WP_062625315.1, WP_062627030.1, WP_062626832.1, WP_084612018.1

Subsystem: Methylglyoxal Metabolism